A KEGG organism pathway
Organism: Candidatus Falkowbacteria bacterium NC_groundwater_1683_Pr3_B-0.1um_40_26 (Prokaryotes > Bacteria > Bacteria incertae sedis > Bacteria candidate phyla)
Projected from a reference pathway through KEGG orthologs, so not all of it need apply to this organism.
Only part of this genome's gene assignments is listed here.

[Reactions]
- Acetoacetyl-[acp] <=> (3R)-3-Hydroxybutanoyl-[acyl-carrier protein]. (3R)-3-Hydroxybutanoyl-[acyl-carrier protein] + NADP+ <=> Acetoacetyl-[acp] + NADPH + H+ (R04533, EC 1.1.1.100). Catalysed by 3-oxoacyl-[acyl-carrier protein] reductase: HY931_02165.
- 3-Oxohexanoyl-[acp] <=> (3R)-3-Hydroxyhexanoyl-[acyl-carrier protein]. (3R)-3-Hydroxyhexanoyl-[acyl-carrier protein] + NADP+ <=> 3-Oxohexanoyl-[acp] + NADPH + H+ (R04953, EC 1.1.1.100). Catalysed by 3-oxoacyl-[acyl-carrier protein] reductase: HY931_02165.
- 3-Oxooctanoyl-[acp] <=> (3R)-3-Hydroxyoctanoyl-[acyl-carrier protein]. (3R)-3-Hydroxyoctanoyl-[acyl-carrier protein] + NADP+ <=> 3-Oxooctanoyl-[acp] + NADPH + H+ (R04536, EC 1.1.1.100). Catalysed by 3-oxoacyl-[acyl-carrier protein] reductase: HY931_02165.
- 3-Oxodecanoyl-[acp] <=> (3R)-3-Hydroxydecanoyl-[acyl-carrier protein]. (3R)-3-Hydroxydecanoyl-[acyl-carrier protein] + NADP+ <=> 3-Oxodecanoyl-[acp] + NADPH (R04534, EC 1.1.1.100). Catalysed by 3-oxoacyl-[acyl-carrier protein] reductase: HY931_02165.
- 3-Oxododecanoyl-[acp] <=> (3R)-3-Hydroxydodecanoyl-[acyl-carrier protein]. (3R)-3-Hydroxydodecanoyl-[acyl-carrier protein] + NADP+ <=> 3-Oxododecanoyl-[acp] + NADPH + H+ (R04964, EC 1.1.1.100). Catalysed by 3-oxoacyl-[acyl-carrier protein] reductase: HY931_02165.
- 3-Oxotetradecanoyl-[acp] <=> (3R)-3-Hydroxytetradecanoyl-[acyl-carrier protein]. (3R)-3-Hydroxytetradecanoyl-[acyl-carrier protein] + NADP+ <=> 3-Oxotetradecanoyl-[acp] + NADPH + H+ (R04566, EC 1.1.1.100). Catalysed by 3-oxoacyl-[acyl-carrier protein] reductase: HY931_02165.
- 3-Oxohexadecanoyl-[acp] <=> (3R)-3-Hydroxypalmitoyl-[acyl-carrier protein]. (3R)-3-Hydroxypalmitoyl-[acyl-carrier protein] + NADP+ <=> 3-Oxohexadecanoyl-[acp] + NADPH + H+ (R04543, EC 1.1.1.100). Catalysed by 3-oxoacyl-[acyl-carrier protein] reductase: HY931_02165.
- 3-Oxoacyl-[acyl-carrier protein] <=> (3R)-3-Hydroxyacyl-[acyl-carrier protein]. (3R)-3-Hydroxyacyl-[acyl-carrier protein] + NADP+ <=> 3-Oxoacyl-[acyl-carrier protein] + NADPH + H+ (R02767, EC 1.1.1.100). Catalysed by 3-oxoacyl-[acyl-carrier protein] reductase: HY931_02165.
- 3-Oxostearoyl-[acp] <=> (3R)-3-Hydroxyoctadecanoyl-[acyl-carrier protein]. 3-Oxostearoyl-[acp] + NADPH + H+ <=> (3R)-3-Hydroxyoctadecanoyl-[acyl-carrier protein] + NADP+ (R07763, EC 1.1.1.100). Catalysed by 3-oxoacyl-[acyl-carrier protein] reductase: HY931_02165.

The pathway described above: Fatty acid biosynthesis - Candidatus Falkowbacteria bacterium NC_groundwater_1683_Pr3_B-0.1um_40_26
KEGG pathway fbn00061
Class: Metabolism > Lipid metabolism
